A KEGG organism pathway
Organism: Levilactobacillus zymae (Prokaryotes > Bacteria > Bacilli > Levilactobacillus)
The steps and any description are KEGG's general ones. This genome's genes are matched to them by orthology.

Genes:
- LZ3411_0671: Undecaprenyl-phosphate N-acetylglucosaminyl 1-phosphate transferase [K02851; EC 2.7.8.33, 2.7.8.35]
- LZ3411_0410: Biofilm PGA synthesis N-glycosyltransferase PgaC [K11936; EC 2.4.1.-]
- LZ3411_1505: glycosyltransferase (putative) [K11936; EC 2.4.1.-]

This pathway is Exopolysaccharide biosynthesis - Levilactobacillus zymae.
KEGG pathway lzy00543
Class: Metabolism > Glycan biosynthesis and metabolism

Extracellular polysaccharides or exopolysaccharides (EPS) are diverse macromolecules synthesized by microorganisms and secreted into the surrounding environment. Major parts of biofilms for bacterial communities are formed by exopolysaccharides, such as colonic acid, alginate, Psl polysaccharide, poly-N-acetyl-glucosamine and vibrio polysaccharide. Other examples of EPSs include amylovoran and stewartan in plant-pathogenic bacteria, as well as industrially used xanthan.
